A KEGG organism pathway
Organism: Candidatus Nanohalococcus occultus (Prokaryotes > Archaea > Nanohalarchaeota > Nanohalococcus)
The steps and any description are KEGG's general ones. This genome's genes are matched to them by orthology.
Only part of this genome's gene assignments is listed here.

## Reactions
Glycine <=> L-Serine. 5,10-Methylenetetrahydrofolate + Glycine + H2O <=> Tetrahydrofolate + L-Serine (R00945, EC 2.1.2.1). Catalysed by glycine hydroxymethyltransferase: glyA (SVXNc_0154).
Dihydrolipoylprotein => Lipoylprotein. Dihydrolipoylprotein + NAD+ <=> Lipoylprotein + NADH + H+ (R03815, EC 1.8.1.4). Catalysed by dihydrolipoyl dehydrogenase: lpd (SVXNc_0064).
2-Phospho-D-glycerate <=> 3-Phospho-D-glycerate (R01518, EC 5.4.2.12). Catalysed by 2,3-bisphosphoglycerate-independent phosphoglycerate mutase: gpmI (SVXNc_1002).

Name of this pathway: Glycine, serine and threonine metabolism - Candidatus Nanohalococcus occultus
KEGG pathway nocc00260
Class: Metabolism > Amino acid metabolism
